Tetrahydrofolate biosynthesis in Rubrimonas cliftonensis

Class: Cofactor biosynthesis. Proteins placed by automatic annotation (unreviewed entries).

Sub-pathway: 2-amino-4-hydroxy-6-hydroxymethyl-7,8-dihydropteridine diphosphate from 7,8-dihydroneopterin triphosphate
Step 3 of 4: dihydroneopterin aldolase (EC 4.1.2.25). Genes: SAMN05444370_10932 (A0A1H4D5E4)
  7,8-dihydroneopterin = 6-hydroxymethyl-7,8-dihydropterin + glycolaldehyde [RHEA:10540]

Sub-pathway: 7,8-dihydrofolate from 2-amino-4-hydroxy-6-hydroxymethyl-7,8-dihydropteridine diphosphate and 4-aminobenzoate
Step 1 of 2: dihydropteroate synthase (EC 2.5.1.15). Genes: SAMN05444370_10933 (A0A1H4D5G6)
  (7,8-dihydropterin-6-yl)methyl diphosphate + 4-aminobenzoate = 7,8-dihydropteroate + diphosphate [RHEA:19949]
Step 2 of 2: tetrahydrofolate synthase (EC 6.3.2.17); dihydrofolate synthase (EC 6.3.2.12). Genes: SAMN05444370_11180 (A0A1H4DW83)
  (6S)-5,6,7,8-tetrahydrofolyl-(gamma-L-Glu)(n) + L-glutamate + ATP = (6S)-5,6,7,8-tetrahydrofolyl-(gamma-L-Glu)(n+1) + ADP + phosphate + H(+) [RHEA:10580]
  7,8-dihydropteroate + L-glutamate + ATP = 7,8-dihydrofolate + ADP + phosphate + H(+) [RHEA:23584]
  10-formyltetrahydrofolyl-(gamma-L-Glu)(n) + L-glutamate + ATP = 10-formyltetrahydrofolyl-(gamma-L-Glu)(n+1) + ADP + phosphate + H(+) [RHEA:51904]
  (6R)-5,10-methylenetetrahydrofolyl-(gamma-L-Glu)(n) + L-glutamate + ATP = (6R)-5,10-methylenetetrahydrofolyl-(gamma-L-Glu)(n+1) + ADP + phosphate + H(+) [RHEA:51912]

Not placed at a step:
Other members. Genes: SAMN05444370_10931 (A0A1H4D4H2)
